L-tryptophan biosynthesis in Photorhabdus luminescens

Class: Amino-acid biosynthesis. Proteins placed by automatic annotation (unreviewed entries).

Sub-pathway: L-tryptophan from chorismate
Step 1 of 5: anthranilate synthase (EC 4.1.3.27). Genes: SAMN02982990_00035 (A0A1G5PP34)
  chorismate + L-glutamine = anthranilate + pyruvate + L-glutamate + H(+) [RHEA:21732]
Step 2 of 5: anthranilate phosphoribosyltransferase (EC 2.4.2.18). Genes: trpD (SAMN02982990_00033, A0A1G5PNC4)
  N-(5-phospho-beta-D-ribosyl)anthranilate + diphosphate = 5-phospho-alpha-D-ribose 1-diphosphate + anthranilate [RHEA:11768]
Step 4 of 5: indole-3-glycerol-phosphate synthase (EC 4.1.1.48); phosphoribosylanthranilate isomerase (EC 5.3.1.24). Genes: trpF (SAMN02982990_00032, A0A1G5PPN3)
  1-(2-carboxyphenylamino)-1-deoxy-D-ribulose 5-phosphate + H(+) = (1S,2R)-1-C-(indol-3-yl)glycerol 3-phosphate + CO2 + H2O [RHEA:23476]
  N-(5-phospho-beta-D-ribosyl)anthranilate = 1-(2-carboxyphenylamino)-1-deoxy-D-ribulose 5-phosphate [RHEA:21540]
Step 5 of 5: tryptophan synthase (EC 4.2.1.20). Genes: trpA (SAMN02982990_00030, A0A1G5PNH4), trpB (SAMN02982990_00031, A0A1G5PP14)
  (1S,2R)-1-C-(indol-3-yl)glycerol 3-phosphate + L-serine = D-glyceraldehyde 3-phosphate + L-tryptophan + H2O [RHEA:10532]
